Pathway: RNA polymerase - Polaromonas naphthalenivorans
KEGG pathway pna03020
Organism: Polaromonas naphthalenivorans (Prokaryotes > Bacteria > Betaproteobacteria > Polaromonas)
Genes are placed on KEGG's reference pathway by orthology. The organism may not use every step.
Class: Genetic Information Processing > Transcription

Genes:
Pnap_3640: DNA-directed RNA polymerase subunit beta [K03043; EC 2.7.7.6]
Pnap_3639: DNA-directed RNA polymerase subunit beta' [K03046; EC 2.7.7.6]
Pnap_0345: DNA-directed RNA polymerase subunit alpha [K03040; EC 2.7.7.6]
Pnap_0810: DNA-directed RNA polymerase subunit omega [K03060; EC 2.7.7.6]
